Pentose phosphate pathway - Pseudomonas agarici
KEGG pathway pagb00030
Organism: Pseudomonas agarici (Prokaryotes > Bacteria > other Gammaproteobacteria > Pseudomonas)
The steps and any description are KEGG's general ones. This genome's genes are matched to them by orthology.
Only part of this genome's gene assignments is listed here.
Class: Metabolism > Carbohydrate metabolism

## Reactions
* D-Glucono-1,5-lactone 6-phosphate => 6-Phospho-D-gluconate. D-Glucono-1,5-lactone 6-phosphate + H2O <=> 6-Phospho-D-gluconate (R02035, EC 3.1.1.31). Catalysed by 6-phosphogluconolactonase: AWM79_09420; 6-phosphogluconolactonase: AWM79_20595.
* Sedoheptulose 7-phosphate + D-Glyceraldehyde 3-phosphate <=> D-Erythrose 4-phosphate + D-Fructose 6-phosphate (R08575, EC 2.2.1.2). Catalysed by transaldolase: AWM79_05020.
* D-Fructose 1,6-bisphosphate => D-Fructose 6-phosphate. D-Fructose 1,6-bisphosphate + H2O <=> D-Fructose 6-phosphate + Orthophosphate (R00762, EC 3.1.3.11). Catalysed by fructose-1,6-bisphosphatase I: AWM79_15000.
* D-Glucono-1,5-lactone => D-Gluconic acid. D-Glucono-1,5-lactone + H2O <=> D-Gluconic acid (R01519, EC 3.1.1.17). Catalysed by gluconolactonase: AWM79_20735.
* beta-D-Glucose <=> D-Glucono-1,5-lactone. beta-D-Glucose + NAD+ <=> D-Glucono-1,5-lactone + NADH + H+ (R01520, EC 1.1.1.47). Catalysed by glucose 1-dehydrogenase: AWM79_20220.
* beta-D-Glucose <=> D-Glucono-1,5-lactone. beta-D-Glucose + NADP+ <=> D-Glucono-1,5-lactone + NADPH + H+ (R01521, EC 1.1.1.47). Catalysed by glucose 1-dehydrogenase: AWM79_20220.

## Modules complete in this genome
* Pentose phosphate pathway, non-oxidative phase, fructose-6P => ribose-5P (M00007)
* Entner-Doudoroff pathway, glucose-6P => glyceraldehyde-3P + pyruvate (M00008)
